# Protein biosynthesis > mRNA quality control > NMD Nonsense-Mediated Decay > eRF1-eRF3 aberrant mRNA detection complex

Organism: Quercus lobata
Source: MapMan bin assignment (PLAZA 5.0)

Protein biosynthesis > mRNA quality control > NMD Nonsense-Mediated Decay > eRF1-eRF3 aberrant mRNA detection complex > component eRF1 (5):
LOC115958889, LOC115958890, LOC115959862, QL05p015587, QL05p015727

Protein biosynthesis > mRNA quality control > NMD Nonsense-Mediated Decay > eRF1-eRF3 aberrant mRNA detection complex > GTPase component eRF3 (1):
QL10p027384

Identifier: 17.3.2.1
Parent bin: Protein biosynthesis > mRNA quality control > NMD Nonsense-Mediated Decay
Child terms with annotated genes: Protein biosynthesis > mRNA quality control > NMD Nonsense-Mediated Decay > eRF1-eRF3 aberrant mRNA detection complex > component eRF1 (5); Protein biosynthesis > mRNA quality control > NMD Nonsense-Mediated Decay > eRF1-eRF3 aberrant mRNA detection complex > GTPase component eRF3 (1)
